Threonine biosynthesis in Jannaschia CCS1

Genome GCF_000013565.1 (Alphaproteobacteria); 2 of 3 orthologous groups present.

- SrkA, Homoserine kinase (COG2334; EC 2.7.1.39): JANN_RS06980 (WP_011454500.1, 311 aa)
- ThrC, Threonine synthase (COG0498; EC 4.2.3.1): JANN_RS15960 (WP_011456270.1, 462 aa)
Not found in this genome: ThrB (COG0083)
